Sesquiterpenoid and triterpenoid biosynthesis - Variibacter gotjawalensis
KEGG pathway vgo00909
Organism: Variibacter gotjawalensis (Prokaryotes > Bacteria > Alphaproteobacteria > Variibacter)
Derived from the reference map by orthology, which does not show that the pathway is active here.
Class: Metabolism > Metabolism of terpenoids and polyketides

Reactions:
* Squalene <=> Diploptene (R07322, EC 5.4.99.17). Catalysed by squalene-hopene/tetraprenyl-beta-curcumene cyclase: shc (GJW-30_1_02142).
* Squalene => Diplopterol. Squalene + H2O <=> Diplopterol (R07323, EC 4.2.1.129). Catalysed by squalene-hopene/tetraprenyl-beta-curcumene cyclase: shc.
